N(7)-methylguanine-tRNA biosynthesis in Turicimonas muris

Class: tRNA modification. Proteins placed by automatic annotation (unreviewed entries).

Member: tRNA (guanine(46)-N(7))-methyltransferase (EC 2.1.1.33). Genes: trmB (ADH67_08345, A0A227KII3)
  guanosine(46) in tRNA + S-adenosyl-L-methionine = N(7)-methylguanosine(46) in tRNA + S-adenosyl-L-homocysteine [RHEA:42708]
